L-cysteine biosynthesis in Xenorhabdus eapokensis

Class: Amino-acid biosynthesis. Proteins placed by automatic annotation (unreviewed entries).

Sub-pathway: L-cysteine from L-serine
Step 1 of 2: serine O-acetyltransferase (EC 2.3.1.30). Genes: Xedl_03115 (A0A1Q5TKY3)
  L-serine + acetyl-CoA = O-acetyl-L-serine + CoA [RHEA:24560]
Step 1 of 2. Genes: Xedl_03732 (A0A1Q5TFS5)
  succinyl-CoA + L-serine = O-succinyl-L-serine + CoA [RHEA:52820]
Step 2 of 2: cysteine synthase (EC 2.5.1.47). Genes: Xedl_03733 (A0A1Q5TFU2), Xedl_01464 (A0A1Q5TUN4), Xedl_01468 (A0A1Q5TUR7)
  O-acetyl-L-serine + hydrogen sulfide = L-cysteine + acetate [RHEA:14829]
